A KEGG organism pathway
Organism: Nocardioides rotundus (Prokaryotes > Bacteria > Actinomycetota > Nocardioides)
Derived from the reference map by orthology, which does not show that the pathway is active here.
Only part of this genome's gene assignments is listed here.

[Reactions]
  (2R)-3-Sulfolactate <=> 3-Sulfopyruvate. (2R)-3-Sulfolactate + NAD+ <=> 3-Sulfopyruvate + NADH + H+ (R07136, EC 1.1.1.37). Catalysed by malate dehydrogenase: K8W59_12660.

Name of this pathway: Sulfoquinovose metabolism - Nocardioides rotundus
KEGG pathway nro00566
